# Predicted complex ARHGAP19-FHIT
Organism: Homo sapiens
Complex Portal accession: CPX-12500

Components:
- FHIT (Bis(5'-adenosyl)-triphosphatase, UniProt P49789)
- ARHGAP19 (Rho GTPase-activating protein 19, UniProt Q14CB8)

hu.MAP: huMAP3_12078.1
Evidence: machine learning method evidence used in automatic assertion (ECO:0008004)